A KEGG organism pathway
Organism: Rhododendron vialii (Eukaryotes > Plants > Eudicots > Heath family)
Genes are placed on KEGG's reference pathway by orthology. The organism may not use every step.

Interactions and regulation (reference wiring, genes placed by orthology)
- Key: -> activation, -| inhibition, => induced expression, =| repressed expression, --- binding, -+- dissociation, ..> indirect effect, -/- lost interaction, ... state change.
- 131316113 [RAD50] --- 131323301 [MRE11]
- 131316113 [RAD50] is linked to 131302720 [NBN] (relation type not given)
- 131330817 [BRIP1] --- 131304583 [TOPBP1]/131307311 [TOPBP1]
- 131306738 [BABAM] --- 131329824 [BRE]; 131309767 [BRCC3]
- 131326098 [BRCA2] --- 131298122 [SHFM1]/131311768 [SHFM1]

Genes
- 131297938: single-stranded DNA-binding protein, mitochondrial [K03111]
- 131320061: DNA repair protein recA homolog 3, mitochondrial-like isoform X1 [K03553]
- 131325420: DNA repair protein recA homolog 3, mitochondrial-like [K03553]
- 131329717: DNA repair protein recA homolog 1, chloroplastic [K03553]
- 131321710: DNA polymerase I A, chloroplastic/mitochondrial [K02335; EC 2.7.7.7]
- 131330465: DNA polymerase I A, chloroplastic/mitochondrial-like [K02335; EC 2.7.7.7]
- 131301729: ATP-dependent DNA helicase homolog RECG, chloroplastic isoform X1 [K03655; EC 5.6.2.4]
- 131316113: DNA repair protein RAD50 [K10866; EC 3.6.-.-]
- 131323301: double-strand break repair protein MRE11 [K10865]
- 131302720: nibrin homolog isoform X1 [K10867]
- 131335836: serine/threonine-protein kinase ATM isoform X1 [K04728; EC 2.7.11.1]
- 131312914: BRCA1-associated RING domain protein 1-like isoform X1 [K10683]
- 131313255: protein BREAST CANCER SUSCEPTIBILITY 1 homolog isoform X1 [K10683]
- 131321041: BRCA1-associated RING domain protein 1-like [K10683]
- 131330817: uncharacterized protein LOC131330817 [K15362; EC 5.6.2.3]
- 131304583: BRCT domain-containing protein At4g02110 [K10728]
- 131307311: uncharacterized protein LOC131307311 [K10728]
- 131306738: uncharacterized protein LOC131306738 [K20776]
- 131329824: uncharacterized protein LOC131329824 [K12173]
- 131309767: uncharacterized protein LOC131309767 [K11864; EC 3.4.19.-]
- 131326098: protein BREAST CANCER SUSCEPTIBILITY 2 homolog A-like [K08775]
- 131298122: protein DELETION OF SUV3 SUPPRESSOR 1(I)-like [K10881]
- 131311768: protein DELETION OF SUV3 SUPPRESSOR 1(I)-like [K10881]
- 131299170: replication protein A 70 kDa DNA-binding subunit B [K07466]
- 131306640: replication protein A 70 kDa DNA-binding subunit A [K07466]
- 131325354: replication protein A 70 kDa DNA-binding subunit A [K07466]
- 131320899: replication protein A 32 kDa subunit B isoform X1 [K10739]
- 131323753: replication protein A 32 kDa subunit A-like [K10739]
- 131323936: replication protein A 32 kDa subunit A-like [K10739]
- 131328415: replication protein A 32 kDa subunit A-like [K10739]
- 131333843: replication protein A 32 kDa subunit A-like [K10739]
- 131318899: replication protein A 14 kDa subunit B-like [K10740]
- 131326873: DNA repair protein RAD51 homolog [K04482]
- 131319278: DNA repair protein RAD51 homolog 2 isoform X1 [K10869]
- 131333066: DNA repair protein RAD51 homolog 3 [K10870]
- 131321838: DNA repair protein RAD51 homolog 4-like [K10871]
- 131299123: DNA repair protein XRCC2 homolog isoform X1 [K10879]
- 131320894: DNA repair protein XRCC3 homolog [K10880]
- 131301673: SNF2 domain-containing protein CLASSY 2-like [K10875; EC 5.6.2.-]
- 131307946: protein CHROMATIN REMODELING 35 isoform X1 [K10875; EC 5.6.2.-]
- 131320605: SNF2 domain-containing protein CLASSY 1-like [K10875; EC 5.6.2.-]
- 131325171: protein CHROMATIN REMODELING 35 isoform X1 [K10875; EC 5.6.2.-]
- 131326959: protein CHROMATIN REMODELING 25 isoform X1 [K10875; EC 5.6.2.-]
- 131332110: SNF2 domain-containing protein CLASSY 4-like [K10875; EC 5.6.2.-]
- 131303605: DNA polymerase delta catalytic subunit [K02327; EC 2.7.7.7]
- 131320738: DNA polymerase delta small subunit isoform X1 [K02328]
- 131331494: uncharacterized protein LOC131331494 [K03504]
- 131301499: uncharacterized protein LOC131301499 [K03505]
- 131308772: ATP-dependent DNA helicase Q-like 4A [K10901; EC 5.6.2.4]
- 131320024: ATP-dependent DNA helicase Q-like 3 [K10901; EC 5.6.2.4]
- 131299487: DNA topoisomerase 3-beta isoform X1 [K03165; EC 5.6.2.1]
- 131303407: DNA topoisomerase 3-alpha isoform X1 [K03165; EC 5.6.2.1]
- 131334724: crossover junction endonuclease MUS81 isoform X1 [K08991; EC 3.1.22.-]
- 131303256: uncharacterized protein LOC131303256 isoform X1 [K10882; EC 3.1.22.-]

The pathway described above: Homologous recombination - Rhododendron vialii
KEGG pathway rvl03440
Class: Genetic Information Processing > Replication and repair

Homologous recombination (HR) is essential for the accurate repair of DNA double-strand breaks (DSBs), potentially lethal lesions. HR takes place in the late S-G2 phase of the cell cycle and involves the generation of a single-stranded region of DNA, followed by strand invasion, formation of a Holliday junction, DNA synthesis using the intact strand as a template, branch migration and resolution. It is investigated that RecA/Rad51 family proteins play a central role. The breast cancer susceptibility protein Brca2 and the RecQ helicase BLM (Bloom syndrome mutated) are tumor suppressors that maintain genome integrity, at least in part, through HR.
